Agmatine biosynthesis in Dactylococcopsis salina PCC 8305

Class: Amine and polyamine biosynthesis. Proteins placed by automatic annotation (unreviewed entries).

Sub-pathway: agmatine from L-arginine
Step 1 of 1: arginine decarboxylase (EC 4.1.1.19). Genes: speA (Dacsa_3603, U3GK27)
  L-arginine + H(+) = agmatine + CO2 [RHEA:17641]
